Oxidoreductases: acting on the aldehyde or oxo group of donors (EC 1.2) in the metabolic network seed_Seed192222_1 of Campylobacter jejuni subsp. jejuni serotype O:2 (strain ATCC 700819 / NCTC 11168)

- glycolaldehyde:NAD+ oxidoreductase (rxn00979): NADH + 2 H(+) + glycolate <=> NAD(+) + glycolaldehyde + H2O [cytoplasm]. EC 1.2.1.3, 1.2.1.21, 1.2.1.19, 1.2.1.5
- (S)-1-pyrroline-5-carboxylate:NAD+ oxidoreductase (rxn00503): NADH + H(+) + L-glutamate <=> (S)-1-pyrroline-5-carboxylate + NAD(+) + 2 H2O [cytoplasm]. Genes: peg.1418. EC 1.2.1.88
- pyruvate:thiamin diphosphate acetaldehydetransferase (decarboxylating) (rxn00011): H(+) + pyruvate + thiamine diphosphate => CO2 + 2-(1-hydroxyethyl)thiamine diphosphate [cytoplasm]. Genes: peg.535 and peg.536. EC 1.2.4.1, 2.2.1.6, 4.1.1.1
- L-Glutamate 5-semialdehyde:NAD+ oxidoreductase (rxn00183): L-glutamate 5-semialdehyde + NAD(+) + H2O <=> NADH + 2 H(+) + L-glutamate [cytoplasm]. Genes: peg.1418. EC 1.2.1.88
- pyruvate ferredoxin oxidoreductase (rxn05938): acetyl-CoA + CO2 + a reduced ferredoxin [iron-sulfur] cluster <=> CoA + an oxidized ferredoxin [iron-sulfur] cluster + pyruvate [cytoplasm]. Genes: peg.1392. EC 1.2.7.1
- L-glutamate-semialdehyde: NADP+ oxidoreductase(L-glutamyl-tRNA(Glu)-forming) (rxn06591): NADP(+) + (S)-4-amino-5-oxopentanoate + a tRNAglu <=> NADPH + L-Glutamyl-tRNA-Glu [cytoplasm]. Genes: peg.504. EC 1.2.1.70
- (S)-2-Amino-6-oxohexanoate hydro-lyase (spontaneous) (rxn01664): (S)-2-amino-6-oxohexanoate => H(+) + L-1-piperideine-6-carboxylate + H2O [cytoplasm]. EC 1.2.1.31, 1.4.1.18
- 4-methyl-2-oxopentanoate:NAD+ oxidoreductase (CoA-mehtylpropanoylating) (rxn01207): 3-methylbutanoyl-CoA + NADH + CO2 <=> CoA + NAD(+) + 4-methyl-2-oxopentanoate [cytoplasm]. EC 1.2.4.4, 1.8.1.4, 2.3.1.168
- 2-oxoglutarate synthase (rev) (rxn05939): succinyl-CoA + CO2 + a reduced ferredoxin [iron-sulfur] cluster <=> CoA + 2-oxoglutarate + an oxidized ferredoxin [iron-sulfur] cluster [cytoplasm]. Genes: peg.497 and peg.498 and peg.499 and peg.500. EC 1.2.7.3
- (S)-lactaldehyde:NAD+ oxidoreductase (rxn01053): NADH + (S)-lactate + 2 H(+) <=> NAD(+) + (S)-lactaldehyde + H2O [cytoplasm]. Genes: peg.454 and peg.455. EC 1.2.1.3, 1.2.1.22, 1.2.1.21
- D-glyceraldehyde-3-phosphate:NAD+ oxidoreductase (phosphorylating) (rxn00781): (2R)-3-phospho-glyceroyl phosphate + NADH + H(+) <=> NAD(+) + D-glyceraldehyde 3-phosphate + phosphate [cytoplasm]. Genes: peg.1322. EC 1.2.1.12, 1.2.1.59
- (S)-3-methyl-2-oxopentanoate:NAD+ 2-oxidoreductase (CoA-methylbutanoylating) (rxn02269): CoA + (S)-3-methyl-2-oxopentanoate + NAD(+) <=> NADH + (2S)-2-methylbutanoyl-CoA + CO2 [cytoplasm]. EC 1.2.1.25
- N-acetyl-L-glutamate-5-semialdehyde:NADP+ 5-oxidoreductase (phosphrylating) (rxn02465): NADPH + N-acetyl-L-glutamyl 5-phosphate + H(+) => N-acetyl-L-glutamate 5-semialdehyde + NADP(+) + phosphate [cytoplasm]. Genes: peg.197. EC 1.2.1.38
- L-Aspartate-4-semialdehyde:NADP+ oxidoreductase (phosphorylating) (rxn01643): 4-phospho-L-aspartate + NADPH + H(+) => NADP(+) + L-aspartate 4-semialdehyde + phosphate [cytoplasm]. Genes: peg.951. EC 1.2.1.11
- D-erythrose 4-phosphate:NAD+ oxidoreductase (rxn01331): NADH + 4-phospho-D-erythronate + 2 H(+) <=> NAD(+) + D-erythrose 4-phosphate + H2O [cytoplasm]. Genes: peg.1322. EC 1.2.1.72
- L-glutamate-5-semialdehyde:NADP+ 5-oxidoreductase (phosphorylating) (rxn02373): L-glutamyl 5-phosphate + NADPH + H(+) => L-glutamate 5-semialdehyde + NADP(+) + phosphate [cytoplasm]. Genes: peg.520. EC 1.2.1.41
